# RNA processing > RNA surveillance > exosome complex > EXO9 core complex > component MTR3/RRP41L

Organism: Lactuca sativa
Source: MapMan bin assignment (PLAZA 5.0)

Genes assigned to this bin (1):
- Lsat_1_v5_gn_2_98721

Identifier: 16.4.1.1.9
Parent bin: RNA processing > RNA surveillance > exosome complex > EXO9 core complex
